phosphopantothenate biosynthesis I

Organism: Zea mays Ki11
Source: MaizeGDB_E2P2_Ki11 E2P2 pathway table (computationally predicted pathway/genome database)

Identifier: PANTO-PWY
Synonyms: vitamin B5 biosynthesis
Pathway class: Phosphopantothenate Biosynthesis
Linked pathways: β-alanine -> β Alanine Biosynthesis; (R)-4'-phosphopantothenate -> coenzyme A biosynthesis I (prokaryotic); L-valine -> L-valine biosynthesis; (R)-4'-phosphopantothenate -> coenzyme A biosynthesis I (prokaryotic); 3-methyl-2-oxobutanoate -> L-valine biosynthesis
Evidence in the reference record: experimental

Summary (from the reference record of this pathway):
Pantothenate (vitamin B5) is the universal precursor for the synthesis of the 4'-phosphopantetheine moiety of coenzyme A and acyl carrier protein. Only plants and microorganisms can synthesize pantothenate de novo. In contrast to the bacterial biosynthesis of pantothenate (phosphopantothenate biosynthesis I), plant pathways for pantothenate formation are incomplete. Feeding studies in Pisum sativum leaf discs support the existence of a similar biosynthesis pathway of pantothenate via pantoate: when fed with [14C]valine, the radiolabel was incorporated into α-oxoisovalerate, oxopantoate and pantoate. A number of enzymes involved in pantothenate biosynthesis have recently been studied in Arabidopsis through complementation experiments using E.coli pantothenate biosynthetic mutants [PMID 14675432]. The origin of plant β-alanine is uncertain but appears to be different from that of bacteria which synthesize it from L-aspartate. Instead plants seem to produce β-alanine from a variety of other sources, like polyamines, uracil and propionate (see β-alanine biosynthesis II).

Steps:
1. a 5,10-methylenetetrahydrofolate + 3-methyl-2-oxobutanoate + H2O => 2-dehydropantoate + a tetrahydrofolate (EC 2.1.2.11; 3-CH3-2-OXOBUTANOATE-OH-CH3-XFER-RXN)
   enzyme: 3-methyl-2-oxobutanoate hydroxymethyltransferase, encoded by Zm00030ab341300
2. 2-dehydropantoate + NADPH + H+ => (R)-pantoate + NADP+ (EC 1.1.1.169; 2-DEHYDROPANTOATE-REDUCT-RXN)
   no enzyme is linked to this step in the database
3. β-alanine + (R)-pantoate + ATP => H+ + (R)-pantothenate + diphosphate + AMP (EC 6.3.2.1; PANTOATE-BETA-ALANINE-LIG-RXN)
   enzyme: pantoate--beta-alanine ligase (AMP-forming), encoded by Zm00030ab064530
4. (R)-pantothenate + ATP => H+ + (R)-4'-phosphopantothenate + ADP (EC 2.7.1.33; PANTOTHENATE-KIN-RXN)
   enzyme: pantothenate kinase, encoded by Zm00030ab321670, Zm00030ab375870

Genes (4): Zm00030ab341300, Zm00030ab064530, Zm00030ab321670, Zm00030ab375870
